MapMan bin: Protein biosynthesis > aminoacyl-tRNA synthetase activities > valine-tRNA ligase
Species: Cucumis sativus
Database: MapMan bin assignment (MapMan store resource 536)
Identifier: 17.2.22
Parent bin: Protein biosynthesis > aminoacyl-tRNA synthetase activities

Genes assigned to this bin (2):
- csav3_3g020830
- csav3_5g005900
